sulfate reduction II (assimilatory)

Organism: Solanum lycopersicum
Source: LycoCyc Gramene table (computationally predicted pathway/genome database)

Identifier: SULFMETII-PWY
Synonyms: sulfur metabolism; sulfur assimilation
Pathway class: Assimilatory Sulfate Reduction
Linked pathways: adenosine 5'-phosphosulfate -> sulfate activation for sulfonation; hydrogen sulfide -> cysteine biosynthesis I
Evidence in the reference record: computational

Summary (from the reference record of this pathway):
Plants serve as nutritional sulfur sources for animals. In higher plants, sulfur metabolism starts with sulfate which is acquired from soil by plant roots. The uptake of sulfate into roots and subsequent transport to leaves are mediated by sulfate transporter(s). Sulfate must be reduced before it can be incorporated into organic compounds. The reduction of sulfate to sulfide involves several intermediates. First, sulfur is activated to APS (adenosine 5'-phosphosulfate). Next, the activated form, APS, enters either the reductive sulfate assimilation pathway involving APS reductase and sulfite reductase, or the sulfation pathway involving APS kinase. The sulfation pathway is a minor pathway for sulfate assimilation. Its product PAPS is used as a sulfuryl donor in sulfotransferase reactions where a sulfate group is added to an oxygen moiety to form a sulfate ester bond. One example is the biosynthesis of glucosinolates. In the reductive assimilation pathway, sulfide is incorporated into cysteine, and later into methionine (methionine biosynthesis II), which are the two major sulfur-containing organic compounds in plants. Interesting points of the pathway enzymes: OAS thiol-lyase (OAS-TL) and serine acetyltransferase (SAT) can form an enzyme complex and the formation of the complex is thought to play an important role in enzyme regulation. In the complex form, SAT activity is high, whereas OAS-TL activity is low. When the complex dissociates, SAT becomes inactive and OAS-TL is more active. The formation of the complex is regulated by the concentration of OAS (O-acetylserine) and sulfide, where OAS triggers the dissociation of the complex and sulfide counteracts the effect of OAS. When sulfur supply is available, the enzyme complex forms and more OAS accumulate by active SAT. OAS is subsequently converted to cysteine by free, unbound OAS-TL which is in excess supply in the cell. When the plant is under deficient sulfur supply, OAS accumulates as a result. OAS triggers the dissociation of the complex and SAT becomes inactive to ensure no additional OAS is generated. Regulation of the pathway: In addition to the above mentioned enzyme regulation mechanism, sulfate assimilation is developmentally regulated. The highest activities of sulfate assimilation enzymes are found in growing tissues including young leaves and root tips where there is a high demand for cysteine and metionine for protein biosynthesis. The pathway is also regulated by supply of the reductants, glutathione for APS reductase and ferredoxin for sulfite reductase. In photosynthetic leaves, photosynthesis is the ultimate source of electrons. In leaves, the activity of sulfite reductase was shown directly linked to circadian phasing. Gene expression of sulfate assimilation enzymes is also found induced by sulfur deficiency conditions, exposure of plants to heavy metals, and oxidative stress. See more in reviews[PMID 16307301].

Steps:
1. H+ + sulfate + ATP => adenosine 5'-phosphosulfate + diphosphate (EC 2.7.7.4; SULFATE-ADENYLYLTRANS-RXN)
   enzyme: ATP sulfurylase, encoded by SGN-U573425, SGN-U595422, SGN-U573423, SGN-U595423, SGN-U602888, SGN-U573424
2. adenosine 5'-phosphosulfate + 2 glutathione => 2 H+ + sulfite + AMP + glutathione disulfide (EC 1.8.4.9; 1.8.4.9-RXN)
   enzyme: APS reductase, encoded by SGN-U578339, SGN-U590583, SGN-U580235, SGN-U580331
3. sulfite + 6 reduced ferredoxin [iron-sulfur] cluster + 8 H+ => hydrogen sulfide + 6 oxidized ferredoxin [iron-sulfur] cluster + 3 H2O (EC 1.8.7.1; SULFITE-REDUCTASE-FERREDOXIN-RXN)
   enzyme: sulfite reductase, encoded by SGN-U577417

Genes (11): SGN-U573425, SGN-U595422, SGN-U573423, SGN-U595423, SGN-U602888, SGN-U573424, SGN-U578339, SGN-U590583, SGN-U580235, SGN-U580331, SGN-U577417
